CTP biosynthesis via de novo pathway in Bifidobacterium stellenboschense

Class: Pyrimidine metabolism. Proteins placed by automatic annotation (unreviewed entries).

Sub-pathway: UDP from UMP (UMPK route)
Step 1 of 1: UMP kinase (EC 2.7.4.22). Genes: pyrH (BSTEL_0116, A0A087DPE5)
  UMP + ATP = UDP + ADP [RHEA:24400]

Sub-pathway: CTP from UDP
Step 2 of 2: CTP synthase (glutamine hydrolyzing) (EC 6.3.4.2). Genes: pyrG (BSTEL_0092, A0A087DPC1)
  UTP + L-glutamine + ATP + H2O = CTP + L-glutamate + ADP + phosphate + 2 H(+) [RHEA:26426]
  UTP + NH4(+) + ATP = CTP + ADP + phosphate + 2 H(+) [RHEA:16597]
  L-glutamine + H2O = L-glutamate + NH4(+) [RHEA:15889]
